L-cysteine biosynthesis in Peteryoungia glycinendophytica

Class: Amino-acid biosynthesis. Proteins placed by automatic annotation (unreviewed entries).

Sub-pathway: L-cysteine from L-serine
Step 1 of 2: serine O-acetyltransferase (EC 2.3.1.30). Genes: cysE (FJQ55_09270, A0A504V0S3)
  L-serine + acetyl-CoA = O-acetyl-L-serine + CoA [RHEA:24560]
